Ubiquitin mediated proteolysis - Cucurbita moschata (crookneck pumpkin)
KEGG pathway cmos04120
Organism: Cucurbita moschata (crookneck pumpkin) (Eukaryotes > Plants > Eudicots > Cucumber family)
Projected from a reference pathway through KEGG orthologs, so not all of it need apply to this organism.
Class: Genetic Information Processing > Folding, sorting and degradation

Genes
  111430859: ubiquitin-60S ribosomal protein L40 [K02927]
  111450050: ubiquitin-60S ribosomal protein L40 [K02927]
  111459561: ubiquitin-60S ribosomal protein L40 [K02927]
  111449229: ubiquitin-40S ribosomal protein S27a [K02977]
  111458454: ubiquitin-40S ribosomal protein S27a [K02977]
  111462355: ubiquitin-40S ribosomal protein S27a-like [K02977]
  111431062: SKP1-like protein 1A [K03094]
  111435156: SKP1-like protein 1A [K03094]
  111448479: SKP1-like protein 1A [K03094]
  111454489: SKP1-like protein 1B [K03094]
  111458404: S-phase kinase-associated protein 1-like [K03094]
  111462785: SKP1-like protein 1B [K03094]
  111448562: ubiquitin-activating enzyme E1 1-like isoform X1 [K03178; EC 6.2.1.45]
  111451218: ubiquitin-activating enzyme E1 1-like [K03178; EC 6.2.1.45]
  111436850: cullin-1-like [K03347]
  111460237: cullin-1 [K03347]
  111447528: anaphase-promoting complex subunit 1 isoform X1 [K03348]
  111450572: anaphase-promoting complex subunit 2 [K03349]
  111440953: cell division cycle protein 27 homolog B-like isoform X1 [K03350]
  111461662: cell division cycle protein 27 homolog B-like isoform X1 [K03350]
  111453021: anaphase-promoting complex subunit 4 [K03351]
  111437648: anaphase-promoting complex subunit 5 [K03352]
  111437622: anaphase-promoting complex subunit 6-like [K03353]
  111447432: anaphase-promoting complex subunit 6-like isoform X1 [K03353]
  111436886: anaphase-promoting complex subunit 7-like [K03354]
  111460347: anaphase-promoting complex subunit 7-like [K03354]
  111431629: anaphase-promoting complex subunit 8 [K03355]
  111456939: anaphase-promoting complex subunit 8-like isoform X1 [K03355]
  111435321: anaphase-promoting complex subunit 10 [K03357]
  111437312: cell division cycle 20.2, cofactor of APC complex-like [K03363]
  111459868: cell division cycle 20.2, cofactor of APC complex-like [K03363]
  111430391: protein FIZZY-RELATED 2-like [K03364]
  111444642: LOW QUALITY PROTEIN: protein FIZZY-RELATED 3-like [K03364]
  111459527: protein FIZZY-RELATED 2-like [K03364]
  111461316: protein FIZZY-RELATED 3 [K03364]
  111440096: RING-box protein 1a [K03868; EC 2.3.2.32]
  111444049: RING-box protein 1a-like [K03868; EC 2.3.2.32]
  111461500: RING-box protein 1a [K03868; EC 2.3.2.32]
  111436884: cullin-3A-like [K03869]
  111441826: cullin-3A-like [K03869]
  111452259: elongin-C-like [K03872]
  111464707: elongin-C-like [K03872]
  111444204: uncharacterized protein LOC111444204 [K03873]
  111444899: F-box protein SKP2A-like [K03875]
  111458148: F-box protein SKP2A-like isoform X1 [K03875]
  111430668: E3 ubiquitin-protein ligase SINAT5 isoform X1 [K04506; EC 2.3.2.27]
  111432512: E3 ubiquitin-protein ligase SINAT2-like [K04506; EC 2.3.2.27]
  111435553: E3 ubiquitin-protein ligase SINAT2-like isoform X1 [K04506; EC 2.3.2.27]
  111436299: E3 ubiquitin-protein ligase SINAT3-like [K04506; EC 2.3.2.27]
  111445421: E3 ubiquitin-protein ligase DIS1-like isoform X1 [K04506; EC 2.3.2.27]
  111449470: E3 ubiquitin-protein ligase SINAT5-like [K04506; EC 2.3.2.27]
  111449471: E3 ubiquitin-protein ligase SINAT5-like [K04506; EC 2.3.2.27]
  111449792: E3 ubiquitin-protein ligase DIS1-like isoform X1 [K04506; EC 2.3.2.27]
  111458302: E3 ubiquitin-protein ligase SINA-like 10 [K04506; EC 2.3.2.27]
  111458334: E3 ubiquitin-protein ligase DIS1 [K04506; EC 2.3.2.27]
  111460927: E3 ubiquitin-protein ligase DIS1-like [K04506; EC 2.3.2.27]
  111461228: E3 ubiquitin-protein ligase SINAT3-like [K04506; EC 2.3.2.27]
  111452684: ubiquitin-conjugating enzyme E2 34-like [K04554; EC 2.3.2.23]
  111457743: ubiquitin-conjugating enzyme E2 34-like [K04554; EC 2.3.2.23]
  111429831: ubiquitin-conjugating enzyme E2 27 [K04649; EC 2.3.2.23]
  111435722: E4 SUMO-protein ligase PIAL2-like isoform X1 [K04706; EC 2.3.2.-]
  111459766: E4 SUMO-protein ligase PIAL2-like isoform X1 [K04706; EC 2.3.2.-]
  111448180: ubiquitin-conjugating enzyme E2 20-like [K06688; EC 2.3.2.23]
  111449838: probable ubiquitin-conjugating enzyme E2 C isoform X1 [K06688; EC 2.3.2.23]
  111458197: probable ubiquitin-conjugating enzyme E2 C [K06688; EC 2.3.2.23]
  111459191: ubiquitin-conjugating enzyme E2 20-like [K06688; EC 2.3.2.23]
  111430722: ubiquitin-conjugating enzyme E2 10 [K06689; EC 2.3.2.23]
  111432010: ubiquitin-conjugating enzyme E2-17 kDa-like [K06689; EC 2.3.2.23]
  111432341: ubiquitin-conjugating enzyme E2 28-like [K06689; EC 2.3.2.23]
  111435208: ubiquitin-conjugating enzyme E2-17 kDa-like [K06689; EC 2.3.2.23]
  111435797: ubiquitin-conjugating enzyme E2-17 kDa-like [K06689; EC 2.3.2.23]
  111438420: ubiquitin-conjugating enzyme E2 5B-like [K06689; EC 2.3.2.23]
  111439039: ubiquitin-conjugating enzyme E2 28-like [K06689; EC 2.3.2.23]
  111448584: ubiquitin-conjugating enzyme E2 28 [K06689; EC 2.3.2.23]
  111449783: ubiquitin-conjugating enzyme E2 10 isoform X1 [K06689; EC 2.3.2.23]
  111451578: ubiquitin-conjugating enzyme E2-17 kDa-like [K06689; EC 2.3.2.23]
  111453318: ubiquitin-conjugating enzyme E2 28-like [K06689; EC 2.3.2.23]
  111455155: ubiquitin-conjugating enzyme E2 5B-like [K06689; EC 2.3.2.23]
  111459671: ubiquitin-conjugating enzyme E2-17 kDa-like [K06689; EC 2.3.2.23]
  111464331: ubiquitin-conjugating enzyme E2 E2-like [K06689; EC 2.3.2.23]
  111433541: polyubiquitin [K08770]
  111438465: polyubiquitin [K08770]
  111440044: polyubiquitin [K08770]
  111442621: polyubiquitin 4 [K08770]
  111453359: polyubiquitin [K08770]
  111457068: polyubiquitin [K08770]
  111437457: E3 ubiquitin-protein ligase CHIP-like [K09561; EC 2.3.2.27]
  111463871: E3 ubiquitin-protein ligase CHIP-like [K09561; EC 2.3.2.27]
  111449106: protein DAMAGED DNA-BINDING 2 [K10140]
  111448360: E3 ubiquitin-protein ligase COP1 [K10143; EC 2.3.2.27]
  111455289: WD repeat-containing protein RUP2-like [K10143; EC 2.3.2.27]
  111457170: E3 ubiquitin-protein ligase COP1-like [K10143; EC 2.3.2.27]
  111442596: probable E3 ubiquitin-protein ligase RZFP34 [K10144; EC 2.3.2.27]
  111446548: probable E3 ubiquitin-protein ligase RZFP34 isoform X1 [K10144; EC 2.3.2.27]
  111448428: E3 ubiquitin-protein ligase RZFP34-like [K10144; EC 2.3.2.27]
  111452728: E3 ubiquitin-protein ligase MIEL1 [K10144; EC 2.3.2.27]
  111455836: E3 ubiquitin-protein ligase MIEL1-like [K10144; EC 2.3.2.27]
  111457930: E3 ubiquitin-protein ligase MIEL1-like [K10144; EC 2.3.2.27]
  111460617: E3 ubiquitin-protein ligase MIEL1 [K10144; EC 2.3.2.27]
  111463216: E3 ubiquitin-protein ligase RZFP34-like [K10144; EC 2.3.2.27]
  111453993: DNA excision repair protein ERCC-8-like isoform X1 [K10570]
  111432074: light-mediated development protein DET1-like isoform X1 [K10571]
  111453731: light-mediated development protein DET1-like isoform X1 [K10571]
  111449634: ubiquitin-conjugating enzyme E2 2 [K10573; EC 2.3.2.23]
  111449635: ubiquitin-conjugating enzyme E2 2-like [K10573; EC 2.3.2.23]
  111458407: ubiquitin-conjugating enzyme E2 2-like [K10573; EC 2.3.2.23]
  111458408: ubiquitin-conjugating enzyme E2 2 [K10573; EC 2.3.2.23]
  111452717: ubiquitin-conjugating enzyme E2 7 [K10575; EC 2.3.2.23]
  111464927: ubiquitin-conjugating enzyme E2 13 [K10575; EC 2.3.2.23]
  111429862: ubiquitin-conjugating enzyme E2-23 kDa-like isoform X1 [K10576; EC 2.3.2.23]
  111435047: ubiquitin-conjugating enzyme E2 5-like [K10576; EC 2.3.2.23]
  111435771: ubiquitin-conjugating enzyme E2 4-like [K10576; EC 2.3.2.23]
  111442319: ubiquitin-conjugating enzyme E2 4-like isoform X1 [K10576; EC 2.3.2.23]
  111457050: ubiquitin-conjugating enzyme E2-23 kDa-like [K10576; EC 2.3.2.23]
  111459841: ubiquitin-conjugating enzyme E2 4-like [K10576; EC 2.3.2.23]
  111448928: SUMO-conjugating enzyme SCE1 [K10577]
  111451250: SUMO-conjugating enzyme SCE1-like [K10577]
  111444487: ubiquitin-conjugating enzyme E2 32-like [K10578; EC 2.3.2.23]
  111437787: NEDD8-conjugating enzyme Ubc12-like [K10579; EC 2.3.2.34]
  111453848: NEDD8-conjugating enzyme Ubc12-like [K10579; EC 2.3.2.34]
  111455501: NEDD8-conjugating enzyme Ubc12-like [K10579; EC 2.3.2.34]
  111463261: NEDD8-conjugating enzyme Ubc12 isoform X1 [K10579; EC 2.3.2.34]
  111437629: ubiquitin-conjugating enzyme E2 35 [K10580; EC 2.3.2.23]
  111447118: ubiquitin-conjugating enzyme E2 36-like [K10580; EC 2.3.2.23]
  111433133: probable ubiquitin-conjugating enzyme E2 24 [K10581; EC 2.3.2.24]
  111436820: probable ubiquitin-conjugating enzyme E2 25 [K10581; EC 2.3.2.24]
  111443352: uncharacterized protein LOC111443352 [K10581; EC 2.3.2.24]
  111446374: uncharacterized protein LOC111446374 [K10581; EC 2.3.2.24]
  111448445: probable ubiquitin-conjugating enzyme E2 23 [K10581; EC 2.3.2.24]
  111451318: probable ubiquitin-conjugating enzyme E2 23 [K10581; EC 2.3.2.24]
  111432427: ubiquitin-conjugating enzyme E2 22-like [K10583; EC 2.3.2.23]
  111453552: ubiquitin-conjugating enzyme E2 22-like [K10583; EC 2.3.2.23]
  111450750: E3 ubiquitin-protein ligase UPL7 [K10588; EC 2.3.2.26]
  111459968: E3 ubiquitin-protein ligase UPL6 isoform X1 [K10589; EC 2.3.2.26]
  111441862: E3 ubiquitin-protein ligase UPL4-like isoform X1 [K10590; EC 2.3.2.26]
  111445275: E3 ubiquitin-protein ligase UPL4-like isoform X1 [K10590; EC 2.3.2.26]
  111448208: E3 ubiquitin-protein ligase UPL3-like [K10590; EC 2.3.2.26]
  111451270: E3 ubiquitin-protein ligase UPL3-like [K10590; EC 2.3.2.26]
  111442830: E3 ubiquitin-protein ligase UPL1-like isoform X1 [K10592; EC 2.3.2.26]
  111462592: E3 ubiquitin-protein ligase UPL2-like isoform X1 [K10592; EC 2.3.2.26]
  111439459: probable ubiquitin conjugation factor E4 [K10597; EC 2.3.2.27]
  111441863: probable ubiquitin conjugation factor E4 [K10597; EC 2.3.2.27]
  111453782: peptidyl-prolyl cis-trans isomerase CYP65-like isoform X1 [K10598; EC 5.2.1.8]
  111463531: peptidyl-prolyl cis-trans isomerase CYP65-like [K10598; EC 5.2.1.8]
  111431962: pre-mRNA-processing factor 19-like [K10599; EC 2.3.2.27]
  111445620: pre-mRNA-processing factor 19-like [K10599; EC 2.3.2.27]
  111430487: ERAD-associated E3 ubiquitin-protein ligase HRD1B-like [K10601; EC 2.3.2.27]
  111447399: ERAD-associated E3 ubiquitin-protein ligase HRD1B-like [K10601; EC 2.3.2.27]
  111434080: cullin-4-like [K10609]
  111457039: cullin-4-like [K10609]
  111434104: DNA damage-binding protein 1a [K10610]
  111456937: DNA damage-binding protein 1 [K10610]
  111431504: SUMO-activating enzyme subunit 1B-1-like isoform X1 [K10684; EC 6.2.1.45]
  111457249: SUMO-activating enzyme subunit 1B-1-like isoform X1 [K10684; EC 6.2.1.45]
  111448375: SUMO-activating enzyme subunit 2-like isoform X1 [K10685; EC 6.2.1.45]
  111451097: SUMO-activating enzyme subunit 2-like [K10685; EC 6.2.1.45]
  111457804: NEDD8-activating enzyme E1 catalytic subunit [K10686; EC 6.2.1.64]
  111436055: probable ubiquitin-conjugating enzyme E2 18 [K10688; EC 2.3.2.23, 2.3.2.25]
  111447396: probable ubiquitin-conjugating enzyme E2 16 [K10688; EC 2.3.2.23, 2.3.2.25]
  111448186: anaphase-promoting complex subunit 13 [K12456]
  111448300: constitutive photomorphogenesis protein 10 [K20217; EC 2.3.2.23]
